Organism: Zea mays CML277
Source: MaizeGDB_E2P2_CML277 E2P2 pathway table (computationally predicted pathway/genome database)

Reaction steps:
1. D-glucopyranose 6-phosphate => 1D-myo-inositol 3-monophosphate (EC 5.5.1.4)
   enzyme: inositol-3-phosphate synthase, encoded by Zm00024ab008750, Zm00024ab028160, Zm00024ab227210, Zm00024ab255430, Zm00024ab281800, Zm00024ab409730
2. 1D-myo-inositol 3-monophosphate + H2O => myo-inositol + phosphate (EC 3.1.3.25)
   enzyme: inositol-phosphate phosphatase, encoded by Zm00024ab050170, Zm00024ab210650, Zm00024ab340400

Genes (9): Zm00024ab008750, Zm00024ab028160, Zm00024ab227210, Zm00024ab255430, Zm00024ab281800, Zm00024ab409730, Zm00024ab050170, Zm00024ab210650, Zm00024ab340400

The pathway described above is: myo-inositol biosynthesis

Identifier: PWY-2301
Pathway class: Cyclitol Biosynthesis
Evidence in the reference record: computational

Summary (from the reference record of this pathway):
Inositol is the generic name for 1,2,3,4,5,6-cyclohexanehexol. Epimerization of the six hydroxyl groups results in nine stereoisomers. myo-Inositol is the physiologically most common tereoisomer and is abundantly (but not universally) distributed throughout much of the biological system. myo-Inositol is an essential polyol in eukaryotes, where its phospholipid derivative phosphatidylinositol (PI) is an important constituent of phospholipid membranes. PI is also cleaved by phospholipase C to generate inositol phosphate (IP) and diacyglycerol, both of which are central cell signalling molecules. In prokaryotes inositol is not as widely spread as in eukaryotes. While it is commonly found in archaebacteria, where its derivatives serve an important role in osmotic protection at high temperatures [PMID 12220406], it is absent (or present in very low amounts) from most eubacteria, with the exception of the Actinomycetales group, which includes the streptomycetes, corynebacteria and mycobacteria. In these organisms a phosphorylated inositol is an intermediate in the synthesis of a major thiol called mycothiol [PMID 11544359]. Mycothiol is important in maintaining the redox balance in the cell, in protection from oxidative stress, and in cysteine storage. In addition, the corynebacteria and mycobacteria produce several cell wall lipoglycans from PI. In these compounds the lipid moieties which are attached to the PI act as anchors in the cell envelope. PI-containing molecules have been shown to be essential for growth of the fast-growing species Mycobacterium smegmatis, as mutants lacking PI synthase are not viable [PMID 10889206]. In most other eubacteria inositol compounds (small soluble molecules or lipids) are undetected or represent very minor components. Earlier work found that various strains of Escherichia coli, Salmonella enterica enterica serovar Typhimurium and Pseudomonas sp. did not contain any PI [PMID 4552305, 844323]. Later work discovered readily measurable amounts of PI and PI synthase in Pseudomonas syringae, Pantoea agglomerans, and Ice+ strains of Escherichia coli (these are strains that promote ice-nucleation) [PMID 1848220]. However, phosphatidylinositol in these Escherichia coli strains represents less than 0.01% of total phospholipid in the cells [PMID 1848220]. In all myo-inositol-producing organisms studied to date myo-inositol is produced via dephosphorylation of L-myo-inositol 1-phosphate, which is generated from glucose 6-phosphate in a rate-limiting step by L-myo-inositol 1-phosphate synthase (MIPS).
